Protoheme biosynthesis in Liquorilactobacillus aquaticus DSM 21051

Class: Porphyrin-containing compound metabolism. Proteins placed by automatic annotation (unreviewed entries).

Member: coproporphyrin ferrochelatase (EC 4.99.1.9). Genes: cpfC (FC19_GL001529, A0A0R2D0I8)
  Fe-coproporphyrin III + 2 H(+) = coproporphyrin III + Fe(2+) [RHEA:49572]
